Organism: Mus musculus (translated from human by orthology)
Modification: phosphorylation

Substrates and sites (the sources may list a subunit or partner of the modifying enzyme):
Casp9: Thr163 [HPRD, KEA, PhosphoSite, SIGNOR, phosphoELM; PMID 12792650, 18669648]
Dusp1: Ser359 [KEA; PMID 10617468]
Fos: Thr325 [KEA; PMID 12972619]; Thr331 [KEA; PMID 12972619]
Krt8: Ser80 [KEA, PhosphoSite; PMID 11781324, 11788583, 15972820, 9211903]; Ser103 [HPRD, PhosphoSite, phosphoELM]
[this protein]: Ser26 [HPRD, KEA, PhosphoSite; PMID 17192257]; Ser226 [HPRD, KEA, PhosphoSite, phosphoELM; PMID 17192257, 18669648, 20068231]; Thr397 [HPRD, KEA, PhosphoSite, phosphoELM; PMID 16964243, 17322306, 18088087, 18669648, 18691976, 19651622, 20068231, 20166139, 17192257]
Mapk1: Thr183 [BEL-Large-Corpus, HPRD, KEA, NCI-PID, PhosphoNetworks, PhosphoSite, REACH, SIGNOR, Sparser, dbPTM, phosphoELM; PMID 11971971, 1378617, 15935618, 1712480, 17192257, 91184134, 9166761, 10567369, 10746662, 10777511, 10995751, 10998418, 11118451, 11136732, 11319218, 11337027, 11704645, 11948414, 11986622, 12048245, 12082107, 12750173, 12876277, 12920017, 12925710, 12932319, 12952943, 1330321, 1381507, 14743221, 15212693, 15342917, 15466214, 15811950, 15851026, 16135787, 17272394, 17563371, 17569879, 18799465, 19219045, 19541618, 19933846, 21506533, 29175850, 7559390, 7898932, 7992057, 8223433, 8226933, 8248196, 8376945, 9032297, 9148935, 9447970, 9560161, 9694850, 9731057, 9765155, 17081983, 17389395, 18669648, 18691976, 19369195, 19690332]; Tyr185 [NCI-PID, REACH, SIGNOR, Sparser, dbPTM; PMID 10746662, 11118451, 11136732, 11337027, 11704645, 11948414, 11971971, 11986622, 12750173, 12920017, 12932319, 1381507, 15342917, 15466214, 15811950, 15851026, 17272394, 17569879, 18799465, 19219045, 19541618, 19933846, 7559390, 7898932, 8223433, 8376945, 9447970, 9694850, 9731057, 15592455, 15951569, 16094384, 17081983, 17192257, 17389395, 18083107, 18669648, 18691976, 19053285, 19369195, 19494114, 19534553, 19690332]
Mapk3: Thr203 [BEL-Large-Corpus, HPRD, KEA, NCI-PID, PhosphoNetworks, PhosphoSite, SIGNOR, dbPTM, phosphoELM; PMID 17389395, 18669648, 18691976, 19651622, 7687743, 8626767, 11971971, 15466476, 17192257, 93330262, 10746662, 11118451, 11136732, 11704645, 11948414, 11986622, 12750173, 12920017, 12932319, 1381507, 1411546, 15212693, 15342917, 15466214, 15811950, 15851026, 17272394, 17569879, 18799465, 19219045, 19541618, 19933846, 7559390, 7898932, 8223433, 8376945, 9447970, 9694850, 9731057, 17081983, 19369195, 19690332]; Tyr205 [BEL-Large-Corpus, HPRD, KEA, NCI-PID, PhosphoNetworks, PhosphoSite, REACH, SIGNOR, dbPTM, phosphoELM; PMID 15580310, 16497976, 17389395, 18669648, 18691976, 18707149, 19651622, 19901323, 20068231, 11971971, 15466476, 16464493, 17081983, 17192257, 7687743, 7867743, 8626767, 10746662, 11118451, 11136732, 11704645, 11948414, 11986622, 12750173, 12920017, 12932319, 1381507, 1411546, 15212693, 15342917, 15466214, 15811950, 15851026, 17272394, 17569879, 18799465, 19219045, 19541618, 19933846, 26987942, 7559390, 7898932, 8223433, 8376945, 9447970, 9694850, 9731057, 15951569, 18083107, 18983981, 19369195, 19494114, 19534553, 19690332]
Smad4: Thr276 [KEA; PMID 12801888]
Ubtf: Thr117 [KEA; PMID 11741541]; Thr201 [KEA; PMID 11741541]

Enzyme: Map2k2
Protein name: Dual specificity mitogen-activated protein kinase kinase 2